A KEGG organism pathway
Organism: Maricaulis maris (Prokaryotes > Bacteria > Alphaproteobacteria > Maricaulis)
Projected from a reference pathway through KEGG orthologs, so not all of it need apply to this organism.
Only part of this genome's gene assignments is listed here.

Reactions
  L-Gulonate <=> L-Gulono-1,4-lactone. L-Gulono-1,4-lactone + H2O <=> L-Gulonate (R02933, EC 3.1.1.17). Catalysed by gluconolactonase: Mmar10_2728.
  UDP-glucuronate <=> UDP-D-galacturonate (R01385, EC 5.1.3.6). Catalysed by UDP-glucuronate 4-epimerase: Mmar10_2492.

Compounds on the reference map, across all species
Pyruvate; 2-Oxoglutarate; UDP-glucose; Ascorbate; GDP-mannose; myo-Inositol; UDP-glucuronate; D-Glucuronate; D-Xylulose 5-phosphate; L-Arabinose; D-Galacturonate; 2,5-Dioxopentanoate; L-Arabinonate; 3-Dehydro-L-gulonate; 5-Dehydro-4-deoxy-D-glucarate; 2-Dehydro-3-deoxy-L-arabinonate; L-Gulonate; D-Glucarate; D-Galactarate; L-Gulono-1,4-lactone; Monodehydroascorbate; L-Ribulose 5-phosphate; L-Arabinono-1,4-lactone; L-Galactono-1,4-lactone; 2-Hydroxy-3-oxopropanoate; Threonate; L-Galactose; GDP-L-galactose; D-Glucuronolactone; 3-Dehydro-L-threonate; L-xylo-Hexulonolactone; L-Xylulose 5-phosphate; 2-Dehydro-3-deoxy-D-glucarate; (4R,5S)-4,5,6-Trihydroxy-2,3-dioxohexanoate; D-Glucuronate 1-phosphate; L-Xylonate; L-Lyxonate; Dehydroascorbate; 3-Dehydro-L-gulonate 6-phosphate; L-Gulose; L-Gulose 1-phosphate; GDP-L-gulose; beta-L-Galactose 1-phosphate; L-Galactonate; L-Ascorbate 6-phosphate; D-Galactaro-1,5-lactone; D-Galactaro-1,4-lactone

Name of this pathway: Ascorbate and aldarate metabolism - Maricaulis maris
KEGG pathway mmr00053
Class: Metabolism > Carbohydrate metabolism

Modules complete in this genome
  UDP-GlcA/GalA biosynthesis, UDP-Glc => UDP-GlcA => UDP-GalA (M00999)
